EMBL GEMs Enterococcus columbae DSM 7374 ATCC 51263: Cofactor and Prosthetic Group Biosynthesis
Organism: Enterococcus columbae DSM 7374 ATCC 51263
65 reactions and 52 genes.
The model file names no subsystems; reactions are grouped by the subsystem or pathway that their identifiers have in BiGG, VMH, KEGG or MetaCyc, so a group may be only a fragment of its pathway.

- 4-amino-4-deoxychorismate → 4-Aminobenzoate + H+ + Pyruvate in the cytosol. 4-aminobenzoate synthase (EC 4.1.3.38), encoded by WP_016182422.1.
- Glyceraldehyde 3-phosphate + H+ + Pyruvate → CO2 + 1-deoxy-D-xylulose 5-phosphate in the cytosol. 1-deoxy-D-xylulose 5-phosphate synthase (EC 2.2.1.7), encoded by WP_016184024.1.
- 1-deoxy-D-xylulose 5-phosphate + H+ + NADPH → 2-C-methyl-D-erythritol 4-phosphate + NADP+ in the cytosol. 1-deoxy-D-xylulose reductoisomerase (EC 1.1.1.267), no gene assigned.
- 2-C-methyl-D-erythritol 4-phosphate + CTP + H+ → 4-(cytidine 5'-diphospho)-2-C-methyl-D-erythritol + Diphosphate in the cytosol. 2-C-methyl-D-erythritol 4-phosphate cytidylyltransferase (EC 2.7.7.60), no gene assigned.
- 4-(cytidine 5'-diphospho)-2-C-methyl-D-erythritol + ATP → 2-phospho-4-(cytidine 5'-diphospho)-2-C-methyl-D-erythritol + ADP + H+ in the cytosol. 4-(cytidine 5'-diphospho)-2-C-methyl-D-erythritol kinase (EC 2.7.1.148), encoded by WP_018451648.1.
- 2-phospho-4-(cytidine 5'-diphospho)-2-C-methyl-D-erythritol → 2-C-methyl-D-erythritol 2,4-cyclodiphosphate + CMP in the cytosol. 2-C-methyl-D-erythritol 2,4-cyclodiphosphate synthase (EC 4.6.1.12), no gene assigned.
- Dethiobiotin + 2 Sulfur ⇌ Biotin + Hydrogen sulfide in the cytosol. Biotin synthase (EC 2.8.1.6), no gene assigned.
- ATP + Dihydropteroate + L-Glutamate → ADP + 7,8-Dihydrofolate + H+ + Phosphate in the cytosol. Dihydrofolate synthase (EC 6.3.2.17), encoded by WP_016182189.1.
- 7,8-Dihydrofolate + H+ + NADPH ⇌ NADP+ + 5,6,7,8-Tetrahydrofolate in the cytosol. Dihydrofolate reductase (EC 1.5.1.3), encoded by WP_016183813.1 or WP_016184442.1.
- H+ + 1-hydroxy-2-methyl-2-(E)-butenyl 4-diphosphate + NADH → Dimethylallyl diphosphate + H2O + NAD+ in the cytosol. 1-hydroxy-2-methyl-2-(E)-butenyl 4-diphosphate reductase (dmpp) (EC 1.17.1.2), encoded by WP_016183125.1.
- Dimethylallyl diphosphate + Isopentenyl diphosphate → Geranyl diphosphate + Diphosphate in the cytosol. Dimethylallyltranstransferase (EC 2.5.1.1), encoded by WP_016183305.1.
- Geranyl diphosphate + Isopentenyl diphosphate → Farnesyl diphosphate + Diphosphate in the cytosol. Geranyltranstransferase (EC 2.5.1.10), encoded by WP_016183305.1.
- Farnesyl diphosphate + 5 Isopentenyl diphosphate → All-trans-Octaprenyl diphosphate + 5 Diphosphate in the cytosol. Octaprenyl pyrophosphate synthase (EC 2.5.1.90), no gene assigned.
- 1,4-Dihydroxy-2-naphthoate + All-trans-Octaprenyl diphosphate → 2-Demethylmenaquinone 8 + CO2 + H+ + Diphosphate in the cytosol. 1,4-dihydroxy-2-naphthoate octaprenyltransferase, encoded by WP_016183917.1.
- 2-Demethylmenaquinone 8 + S-Adenosyl-L-methionine → S-Adenosyl-L-homocysteine + H+ + Menaquinone 8 in the cytosol. S-adenosylmethione:2-demethylmenaquinone methyltransferase, encoded by WP_016183655.1.
- Isopentenyl diphosphate ⇌ Dimethylallyl diphosphate in the cytosol. Isopentenyl-diphosphate D-isomerase (EC 5.3.3.2), encoded by WP_016184494.1.
- Oxidized glutathione + H+ + NADPH ⇌ 2 Reduced glutathione + NADP+ in the cytosol. Glutathione oxidoreductase (EC 1.8.1.7), encoded by WP_016183724.1 or WP_016184046.1.
- GTP + H2O → 2-Amino-4-hydroxy-6-(erythro-1,2,3-trihydroxypropyl)dihydropteridine triphosphate + Formate + H+ in the cytosol. GTP cyclohydrolase I (EC 3.5.4.16), no gene assigned.
- 2-Amino-4-hydroxy-6-(erythro-1,2,3-trihydroxypropyl)dihydropteridine triphosphate + H2O → Dihydroneopterin monophosphate + H+ + Diphosphate in the cytosol. Dihydroneopterin triphosphate pyrophosphatase (EC 3.6.1.67), encoded by WP_016182298.1 or WP_016183128.1.
- Dihydroneopterin monophosphate + H2O → Dihydroneopterin + Phosphate in the cytosol. Dihydroneopterin monophosphate dephosphorylase (EC 3.6.1.-), encoded by WP_016183128.1.
- ATP + GTP → AMP + Guanosine 3'-diphosphate 5'-triphosphate + H+ in the cytosol. GTP diphosphokinase (EC 2.7.6.5), encoded by WP_016182671.1 or WP_016183479.1 or WP_016183587.1.
- Guanosine 3'-diphosphate 5'-triphosphate + H2O → GTP + Diphosphate in the cytosol. Guanosine 3'-diphosphate 5'-triphosphate 3'-diphosphatase (EC 3.1.7.2), no gene assigned.
- 4-Methyl-5-(2-hydroxyethyl)-thiazole + ATP → 4-Methyl-5-(2-phosphoethyl)-thiazole + ADP + H+ in the cytosol. Hydroxyethylthiazole kinase (EC 2.7.1.50), encoded by WP_016184350.1.
- 2-Methyl-4-amino-5-hydroxymethylpyrimidine diphosphate + 4-Methyl-5-(2-phosphoethyl)-thiazole + H+ → Diphosphate + Thiamin monophosphate in the cytosol. Thiamine-phosphate diphosphorylase (EC 2.5.1.3), encoded by WP_016184348.1 or WP_016184349.1.
- ATP + Thiamin monophosphate → ADP + Thiamine diphosphate in the cytosol. Thiamine-phosphate kinase (EC 2.7.4.16), no gene assigned.
- 2 H2O + Thiamine diphosphate → H+ + 2 Phosphate + Thiamin in the cytosol. Acidphosphatase (EC 3.1.3.2), no gene assigned.
- 4-Amino-5-hydroxymethyl-2-methylpyrimidine + ATP → 4-Amino-2-methyl-5-phosphomethylpyrimidine + ADP + H+ in the cytosol. Hydroxymethylpyrimidine kinase (ATP) (EC 2.7.1.49), encoded by WP_016184207.1 or WP_016184348.1.
- 4-Amino-2-methyl-5-phosphomethylpyrimidine + ATP → 2-Methyl-4-amino-5-hydroxymethylpyrimidine diphosphate + ADP in the cytosol. Phosphomethylpyrimidine kinase (EC 2.7.4.7), encoded by WP_016183989.1 or WP_016184207.1 or WP_016184348.1.
- 2-Methyl-4-amino-5-hydroxymethylpyrimidine diphosphate + H2O → 4-Amino-2-methyl-5-phosphomethylpyrimidine + H+ + Phosphate in the cytosol. 2-Methyl-4-amino-5-hydroxymethylpyrimidine diphosphatase, encoded by WP_016182666.1 or WP_016183665.1.
- Chorismate ⇌ Isochorismate in the cytosol. Isochorismate synthase (EC 5.4.4.2), encoded by WP_016184435.1.
- H+ + 1-hydroxy-2-methyl-2-(E)-butenyl 4-diphosphate + NADH → H2O + Isopentenyl diphosphate + NAD+ in the cytosol. 1-hydroxy-2-methyl-2-(E)-butenyl 4-diphosphate reductase (ipdp) (EC 1.17.1.2), encoded by WP_016183125.1.
- H+ + Octanoyl-ACP (n-C8:0ACP) → Acyl carrier protein + Octanoate (protein bound) in the cytosol. Lipoyl(octanoyl) transferase, no gene assigned.
- [4Fe-4S] iron-sulfur cluster + 2 S-Adenosyl-L-methionine + H+ + NAD+ + Octanoate (protein bound) → [2Fe-2S] iron-sulfur cluster + 2 5'-Deoxyadenosine + 2 Fe2+ + Lipoate (protein bound) + 2 L-Methionine + NADH in the cytosol. Lipoate synthase, no gene assigned.
- [2Fe-2S] iron-sulfur cluster + S-Adenosyl-L-methionine + Dethiobiotin → [2Fe-1S] desulfurated iron-sulfur cluster + Biotin + 5'-Deoxyadenosine + H+ + L-Methionine in the cytosol. Biotin synthase, no gene assigned.
- [2Fe-1S] desulfurated iron-sulfur cluster + IscS with bound sulfur + IscU scaffold protein → 4 H+ + IscS sulfur acceptor protein + IscU with bound [2Fe-2S] cluster in the cytosol. ISC [2Fe-2S] regeneration, encoded by WP_016183750.1 and WP_016183804.1.
- L-Cysteine + IscS sulfur acceptor protein → L-Alanine + IscS with bound sulfur in the cytosol. ISC Cysteine desulfuration, encoded by WP_016183804.1.
- L-Alanine + Pyridoxal 5'-phosphate → Pyridoxamine 5'-phosphate + Pyruvate in the cytosol. Alanine transaminase, encoded by WP_016184400.1.
- H2O + Pyridoxamine 5'-phosphate → Phosphate + Pyridoxamine in the cytosol. Hypothetical enyme (EC 3.1.3.74), encoded by WP_016183225.1.
- H2O + O2 + Pyridoxamine 5'-phosphate → Hydrogen peroxide + Ammonium + Pyridoxal 5'-phosphate in the cytosol. Pyridoxamine 5'-phosphate oxidase (EC 1.4.3.5), no gene assigned.
- D-Alanine + Pyridoxal 5'-phosphate → Pyridoxamine 5'-phosphate + Pyruvate in the cytosol. D-alanine transaminase, encoded by WP_016184400.1.
- H2O + Pyridoxal 5'-phosphate → Phosphate + Pyridoxal in the cytosol. Pyridoxal 5-phosphate phosphatase (EC 3.1.3.74), encoded by WP_016182180.1 or WP_016183163.1 or WP_016183225.1 or WP_016183665.1.
- ATP + Pyridoxal → ADP + H+ + Pyridoxal 5'-phosphate in the cytosol. Pyridoxal kinase (EC 2.7.1.35), no gene assigned.
- FADH2 + 2 Fe2+ + 2 IscS with bound sulfur + IscU with bound [2Fe-2S] cluster → FAD + 6 H+ + 2 IscS sulfur acceptor protein + IscU with two bound [2Fe-2S] clusters in the cytosol. ISC [2Fe-2S] Synthesis II, no gene assigned.
- FADH2 + 2 H+ + IscU with two bound [2Fe-2S] clusters → FAD + IscU with bound [4Fe-4S] cluster in the cytosol. ISC [4Fe-4S] Reduction, encoded by WP_016183750.1.
- 4 H+ + IscU with bound [4Fe-4S] cluster → [4Fe-4S] iron-sulfur cluster + IscU scaffold protein in the cytosol. ISC [4Fe-4S] Transfer, no gene assigned.
- 5'-Deoxyadenosine + H2O → 5'-deoxyribose + Adenine in the cytosol. 5'-deoxyadenosine nuclosidase, encoded by WP_016183808.1.
- H2O + NAD+ → AMP + 2 H+ + NMN in the cytosol. NAD diphosphatase (EC 3.6.1.9), encoded by WP_016182947.1.
- ATP + H+ + NMN → NAD+ + Diphosphate in the cytosol. Nicotinamide-nucleotide adenylyltransferase (EC 2.7.7.18), encoded by WP_016183019.1.
- ATP + NAD+ → ADP + H+ + NADP+ in the cytosol. NAD kinase (EC 2.7.1.23), encoded by WP_016183478.1.
- H2O + NADP+ → NAD+ + Phosphate in the cytosol. NADP phosphatase (EC 3.1.3.-), no gene assigned.
- ATP + Deamino-NAD+ + Ammonium → AMP + H+ + NAD+ + Diphosphate in the cytosol. NAD synthase (nh3) (EC 6.3.1.5), encoded by WP_016182231.1 or WP_016183793.1.
- H2O + Nicotinamide → Nicotinate + Ammonium in the cytosol. Nicotinamidase (EC 3.5.1.19), encoded by WP_016182665.1 or WP_016183807.1.
- ATP + H+ + Octanoate (n-C8:0) → AMP + Octanoate (protein bound) + Diphosphate in the cytosol. Octanoate non-lipoylated apo domain ligase, encoded by WP_016183341.1.
- ATP + (R)-Pantothenate → D-4'-Phosphopantothenate + ADP + H+ in the cytosol. Pantothenate kinase (EC 2.7.1.33), encoded by WP_016184251.1.
- D-4'-Phosphopantothenate + CTP + L-Cysteine → N-((R)-4-Phosphopantothenoyl)-L-cysteine + CMP + H+ + Diphosphate in the cytosol. Phosphopantothenate-cysteine ligase (EC 6.3.2.5), encoded by WP_016182250.1 or WP_016182251.1.
- N-((R)-4-Phosphopantothenoyl)-L-cysteine + H+ → CO2 + Pantetheine 4'-phosphate in the cytosol. Phosphopantothenoylcysteine decarboxylase (EC 4.1.1.36), encoded by WP_016182250.1 or WP_016182251.1.
- ATP + H+ + Pantetheine 4'-phosphate → Dephospho-CoA + Diphosphate in the cytosol. Pantetheine-phosphate adenylyltransferase (EC 2.7.7.3), encoded by WP_016182539.1.
- ATP + Dephospho-CoA → ADP + CoA + H+ in the cytosol. Dephospho-CoA kinase (EC 2.7.1.24), encoded by WP_016182616.1.
- ATP + Riboflavin → ADP + FMN + H+ in the cytosol. Riboflavin kinase (EC 2.7.1.26), encoded by WP_016182997.1.
- ATP + FMN + H+ → FAD + Diphosphate in the cytosol. FMN adenylyltransferase (EC 2.7.7.2), encoded by WP_016182997.1.
- FMN + H+ + NADH → Reduced FMN + NAD+ in the cytosol. FMN reductase (EC 1.5.1.42), encoded by WP_016184037.1.
- ATP + N Ribosylnicotinamide C11H15N2O5 → ADP + H+ + NMN in the cytosol. Ribosylnicotinamide kinase (EC 2.7.1.22), encoded by WP_016183669.1.
- 2-Succinyl-6-hydroxy-2,4-cyclohexadiene-1-carboxylate → H2O + O-Succinylbenzoate in the cytosol. O-succinylbenzoate-CoA synthase (EC 4.2.1.113), encoded by WP_016184432.1.
- ATP + CoA + O-Succinylbenzoate → AMP + Diphosphate + O-Succinylbenzoyl-CoA in the cytosol. O-succinylbenzoate-CoA ligase (EC 6.2.1.26), encoded by WP_016184436.1.
- O-Succinylbenzoyl-CoA → CoA + 1,4-Dihydroxy-2-naphthoate in the cytosol. Naphthoate synthase (EC 4.1.3.36), encoded by WP_016184437.1.